Lipid metabolism > lipid degradation > phospholipase activities > phospholipase A2 activities > phospholipase A2 (pPLA2-III)
Brassica oleracea, MapMan bin assignment (PLAZA 5.0)

Identifier: 5.7.2.2.4
Parent bin: Lipid metabolism > lipid degradation > phospholipase activities > phospholipase A2 activities

Genes assigned to this bin (7):
BolC6t37433H, BolC4t24534H, BolC1t00928H, BolC3t14990H, BolC4t22450H, BolC8t51369H, BolC8t50624H
